One subsystem of EMBL GEMs Flexilinea flocculi TC1, a genome-scale metabolic model of Flexilinea flocculi TC1: 4 reactions and 3 genes.
The model file names no subsystems; reactions are grouped by the subsystem or pathway that their identifiers have in BiGG, VMH, KEGG or MetaCyc, so a group may be only a fragment of its pathway.

1. Benzoylsuccinyl-CoA thiolase
   Coenzyme A + 4 H+ + O-Succinylbenzoyl-CoA <-> Succinyl-CoA + Benzoyl-CoA  (cytosol)

2. Succinyl:benzoate CoA transferase
   4 H+ + Succinyl-CoA + Benzoate <-> Succinate + Benzoyl-CoA  (cytosol)

3. Succinyl:4-hydroxybenzoate CoA transferase
   4-Hydroxybenzoate + Succinyl-CoA <-> Succinate + 4 hydroxybenoyl CoA  (cytosol)

4. 4-hydroxybenzoylCoA reducatse
   6 H+ + 4 hydroxybenoyl CoA + Ferredoxin (reduced form 4:2) -> H2O + Benzoyl-CoA + Ferredoxin (oxidized form 4:2)  (cytosol)
   Genes: WP_062278595.1 and WP_062279978.1 and WP_082174834.1

Subsystem: Aromatic Compound degradation